MapMan bin: Carbohydrate metabolism > galactose metabolism > D-galactokinase
Species: Ananas comosus
Database: MapMan bin assignment (PLAZA 5.0)
Identifier: 3.7.1
Parent bin: Carbohydrate metabolism > galactose metabolism

Genes assigned to this bin (2):
- LOC109708363 (galactokinase-like)
- LOC109718842 (galactokinase-like)
